Organism: Physcomitrium patens
Source: MapMan bin assignment (PLAZA 5.0)

Genes assigned to this bin (2):
- LOC112281954 (dnaJ protein ERDJ3B)
- LOC112290050 (dnaJ protein ERDJ3B)

MapMan bin: Protein homeostasis > protein quality control > ER Quality Control (ERQC) machinery > BiP chaperone system > ERdj3B-BiP-SDF2 chaperone complex > co-chaperone component ERdj3a
Identifier: 19.1.1.2.1.2
Parent bin: Protein homeostasis > protein quality control > ER Quality Control (ERQC) machinery > BiP chaperone system > ERdj3B-BiP-SDF2 chaperone complex
